Organism: Sorghum bicolor
Source: MapMan bin assignment (PLAZA 5.0)

Motility factor (1):
- LOC8083793 (protein CHUP1, chloroplastic)

Accessory motility factor (1):
LOC8070779

Actin filament-bundling factor (1):
LOC8078085

Actin stability factor (2):
LOC8058808 LOC8074187

Actin stability co-factor (1):
LOC8069787

Actin filament reorganisation factor (1):
LOC8054247

WEB1-PMI2 actin filament reorganisation complex (3):
- LOC110432529 (protein WEAK CHLOROPLAST MOVEMENT UNDER BLUE LIGHT 1-like)
- LOC8077101 (protein WEAK CHLOROPLAST MOVEMENT UNDER BLUE LIGHT 1)
- LOC8068051

MapMan bin: Cytoskeleton organisation > plastid movement
Identifier: 20.5
Parent bin: Cytoskeleton organisation
Child terms with annotated genes: Cytoskeleton organisation > plastid movement > motility factor (CHUP) (1); Cytoskeleton organisation > plastid movement > accessory motility factor (KAC) (1); Cytoskeleton organisation > plastid movement > actin filament-bundling factor (THRUMIN) (1); Cytoskeleton organisation > plastid movement > actin stability factor (PMI1) (2); Cytoskeleton organisation > plastid movement > actin stability co-factor (PMIR) (1); Cytoskeleton organisation > plastid movement > actin filament reorganisation factor (JAC1) (1); Cytoskeleton organisation > plastid movement > WEB1-PMI2 actin filament reorganisation complex (3)
